Tetrahydrofolate biosynthesis in Mycoplasma putrefaciens KS1

Class: Cofactor biosynthesis. Proteins placed by automatic annotation (unreviewed entries).

Other members. Genes: folA (MPUT_0488, A0A7U4E9F3)
